Organism: Asparagus officinalis
Source: MapMan bin assignment (PLAZA 5.0)

Component PIROGI (1):
evm.TU.AsparagusV1_04.263.V1.1

Component NAP1 (1):
evm.TU.AsparagusV1_07.3843.V1.1

Component (4):
evm.TU.AsparagusV1_01.1380.V1.1, evm.TU.AsparagusV1_02.409.V1.1, evm.TU.AsparagusV1_05.1848.V1.1, evm.TU.AsparagusV1_07.627.V1.1

Component ABIL (3):
evm.TU.AsparagusV1_01.392.V1.1, evm.TU.AsparagusV1_05.1879.V1.1, evm.TU.AsparagusV1_05.2065.V1.1

MapMan bin: Cytoskeleton organisation > microfilament network > actin polymerisation > SCAR/WAVE ARP2/3-activating complex
Identifier: 20.2.2.2
Parent bin: Cytoskeleton organisation > microfilament network > actin polymerisation
Child terms with annotated genes: Cytoskeleton organisation > microfilament network > actin polymerisation > SCAR/WAVE ARP2/3-activating complex > component PIROGI (1); Cytoskeleton organisation > microfilament network > actin polymerisation > SCAR/WAVE ARP2/3-activating complex > component NAP1 (1); Cytoskeleton organisation > microfilament network > actin polymerisation > SCAR/WAVE ARP2/3-activating complex > component SCAR (4); Cytoskeleton organisation > microfilament network > actin polymerisation > SCAR/WAVE ARP2/3-activating complex > component ABIL (3)
